Aminoacyl-tRNA synthetases in Wigglesworthia glossinidia endosymbiont of Glossina morsitans

Genome GCF_000247565.1 (Gammaproteobacteria); 20 of 26 orthologous groups present.

- AlaS, Alanyl-tRNA synthetase (COG0013; EC 6.1.1.7): WIGMOR_RS02755 (WP_014354305.1, 871 aa)
- AsnS, Aspartyl/asparaginyl-tRNA synthetase (COG0017; EC 6.1.1.22): WIGMOR_RS02595 (WP_014354274.1, 465 aa)
- ArgS, Arginyl-tRNA synthetase (COG0018; EC 6.1.1.19): WIGMOR_RS03305 (WP_014354404.1, 575 aa)
- AspS, Aspartyl-tRNA synthetase (COG0173; EC 6.1.1.12): WIGMOR_RS00605 (WP_014353918.1, 562 aa)
- CysS, Cysteinyl-tRNA synthetase (COG0215; EC 6.1.1.16): WIGMOR_RS02705 (WP_014354296.1, 467 aa)
- GlyS, Glycyl-tRNA synthetase beta subunit (COG0751; EC 6.1.1.14): WIGMOR_RS00750 (WP_014353940.1, 690 aa)
- GlyQ, Glycyl-tRNA synthetase alpha subunit (COG0752; EC 6.1.1.14): WIGMOR_RS00755 (WP_014353941.1, 305 aa)
- HisS, Histidyl-tRNA synthetase (COG0124; EC 6.1.1.21): WIGMOR_RS00880 (WP_014353961.1, 431 aa)
- IleS, Isoleucyl-tRNA synthetase (COG0060; EC 6.1.1.5): WIGMOR_RS02430 (WP_014354245.1, 936 aa)
- LeuS, Leucyl-tRNA synthetase (COG0495; EC 6.1.1.4): WIGMOR_RS03090 (WP_014354367.1, 861 aa)
- LysU, Lysyl-tRNA synthetase (class II) (COG1190; EC 6.1.1.6): WIGMOR_RS01595 (WP_014354095.1, 481 aa)
- MetG, Methionyl-tRNA synthetase (COG0143; EC 6.1.1.10): WIGMOR_RS01075 (WP_014354000.1, 552 aa)
- PheS, Phenylalanyl-tRNA synthetase alpha subunit (COG0016; EC 6.1.1.20): WIGMOR_RS00450 (WP_014353888.1, 333 aa)
- PheT, Phenylalanyl-tRNA synthetase beta subunit (COG0072; EC 6.1.1.20): WIGMOR_RS00455 (WP_014353889.1, 803 aa)
- ProS, Prolyl-tRNA synthetase (COG0442; EC 6.1.1.15): WIGMOR_RS00725 (WP_014353937.1, 559 aa)
- SerS, Seryl-tRNA synthetase (COG0172; EC 6.1.1.11): WIGMOR_RS01350 (WP_014354048.1, 429 aa)
- TrpS, Tryptophanyl-tRNA synthetase (COG0180; EC 6.1.1.2): WIGMOR_RS00830 (WP_184486945.1, 331 aa)
- TyrS, Tyrosyl-tRNA synthetase (COG0162; EC 6.1.1.1): WIGMOR_RS02155 (WP_014354199.1, 429 aa)
- ThrS, Threonyl-tRNA synthetase (COG0441; EC 6.1.1.3): WIGMOR_RS00430 (WP_014353884.1, 637 aa)
- ValS, Valyl-tRNA synthetase (COG0525; EC 6.1.1.9): WIGMOR_RS01500 (WP_014354076.1, 881 aa)
Not found in this genome: GatA (COG0154), GatB (COG0064), GatC (COG0721), GRS1 (COG0423), LysS (COG1384), SepRS (COG2024)
